# Glycerophospholipid metabolism - Altererythrobacter epoxidivorans
KEGG pathway aep00564
Organism: Altererythrobacter epoxidivorans (Prokaryotes > Bacteria > Alphaproteobacteria > Altererythrobacter)
Projected from a reference pathway through KEGG orthologs, so not all of it need apply to this organism.
Class: Metabolism > Lipid metabolism

## Phosphatidylethanolamine (PE) biosynthesis, PA => PS => PE (module M00093, complete in this genome)
Step 1: Phosphatidate => CDP-diacylglycerol. CTP + Phosphatidate <=> Diphosphate + CDP-diacylglycerol (R01799, EC 2.7.7.41). Catalysed by phosphatidate cytidylyltransferase: AMC99_00689.
Step 2: CDP-diacylglycerol => Phosphatidylserine. CDP-diacylglycerol + L-Serine <=> CMP + Phosphatidylserine (R01800, EC 2.7.8.8). Catalysed by CDP-diacylglycerol---serine O-phosphatidyltransferase: AMC99_00682.
Step 3: Phosphatidylserine => Phosphatidylethanolamine. Phosphatidylserine <=> Phosphatidylethanolamine + CO2 (R02055, EC 4.1.1.65). Catalysed by phosphatidylserine decarboxylase: AMC99_00681.

## Further reactions
- sn-Glycero-3-phosphocholine => sn-Glycerol 3-phosphate + Choline. sn-Glycero-3-phosphocholine + H2O <=> Choline + sn-Glycerol 3-phosphate (R01030, EC 3.1.4.46). Catalysed by glycerophosphoryl diester phosphodiesterase: AMC99_00006.
- sn-Glycerol 3-phosphate <=> Glycerone phosphate. sn-Glycerol 3-phosphate + NAD+ <=> Glycerone phosphate + NADH + H+ (R00842, EC 1.1.1.94). Catalysed by glycerol-3-phosphate dehydrogenase (NAD(P)+): AMC99_00814.
- 1-Acyl-sn-glycerol 3-phosphate => Phosphatidate. Phosphatidate + CoA <=> 1-Acyl-sn-glycerol 3-phosphate + Acyl-CoA (R02241, EC 2.3.1.51). Catalysed by 1-acyl-sn-glycerol-3-phosphate acyltransferase: AMC99_02251.
- sn-Glycerol 3-phosphate <=> Glycerone phosphate. sn-Glycerol 3-phosphate + NADP+ <=> Glycerone phosphate + NADPH + H+ (R00844, EC 1.1.1.94). Catalysed by glycerol-3-phosphate dehydrogenase (NAD(P)+): AMC99_00814.
- sn-Glycerol 3-phosphate <=> Glycerone phosphate. sn-Glycerol 3-phosphate + FAD <=> Glycerone phosphate + FADH2 (R00848, EC 1.1.5.3). Catalysed by glycerol-3-phosphate dehydrogenase: AMC99_00737.
- sn-Glycerol 3-phosphate => 1-Acyl-sn-glycerol 3-phosphate. Acyl phosphate + sn-Glycerol 3-phosphate <=> 1-Acyl-sn-glycerol 3-phosphate + Orthophosphate (R12241, EC 2.3.1.275). Catalysed by acyl phosphate:glycerol-3-phosphate acyltransferase: AMC99_00901.
- sn-Glycero-3-phosphoethanolamine => Ethanolamine + sn-Glycerol 3-phosphate. sn-Glycero-3-phosphoethanolamine + H2O <=> Ethanolamine + sn-Glycerol 3-phosphate (R01470, EC 3.1.4.46). Catalysed by glycerophosphoryl diester phosphodiesterase: AMC99_00006.
- CDP-diacylglycerol => Phosphatidylglycerophosphate. CDP-diacylglycerol + sn-Glycerol 3-phosphate <=> CMP + Phosphatidylglycerophosphate (R01801, EC 2.7.8.5). Catalysed by CDP-diacylglycerol---glycerol-3-phosphate 3-phosphatidyltransferase: AMC99_00719.
- Phosphatidylglycerol => Cardiolipin. 2 Phosphatidylglycerol <=> Cardiolipin + Glycerol (R07390, EC 2.7.8.-). Catalysed by cardiolipin synthase A/B: AMC99_00201.

## Other genes on the map
- AMC99_01922: Lysophospholipase L2 [K01048; EC 3.1.1.5]

## Modules complete in this genome
- Phosphatidylethanolamine (PE) biosynthesis, PA => PS => PE (M00093)
